Pathway: Alanine, aspartate and glutamate metabolism - Methanocaldococcus lauensis SG1
KEGG pathway mesa00250
Organism: Methanocaldococcus lauensis SG1 (Prokaryotes > Archaea > Methanobacteriota > Methanocaldococcus)
Projected from a reference pathway through KEGG orthologs, so not all of it need apply to this organism.
Class: Metabolism > Amino acid metabolism

[Reactions]
L-Glutamate => L-Glutamine. ATP + L-Glutamate + Ammonia <=> ADP + Orthophosphate + L-Glutamine (R00253, EC 6.3.1.2). Catalysed by glutamine synthetase: glnA (MLASG1_0370).
L-Glutamine => Ammonia + L-Glutamate. L-Glutamine + H2O <=> L-Glutamate + Ammonia (R00256, EC 3.5.1.2, 6.3.5.5). Catalysed by carbamoyl-phosphate synthase small subunit: carA (MLASG1_0914); phosphoribosylformylglycinamidine synthase subunit PurQ / glutaminase: purQ (MLASG1_0552).
L-Glutamine => Carbamoyl phosphate. 2 ATP + L-Glutamine + HCO3- + H2O <=> 2 ADP + Orthophosphate + L-Glutamate + Carbamoyl phosphate (R00575, EC 6.3.5.5). Catalysed by carbamoyl-phosphate synthase small subunit: carA.
L-Glutamine => D-Glucosamine 6-phosphate. L-Glutamine + D-Fructose 6-phosphate <=> L-Glutamate + D-Glucosamine 6-phosphate (R00768, EC 2.6.1.16). Catalysed by glutamine---fructose-6-phosphate transaminase (isomerizing): glmS (MLASG1_0265).
L-Glutamine => 5-Phosphoribosylamine. 5-Phosphoribosylamine + Diphosphate + L-Glutamate <=> L-Glutamine + 5-Phospho-alpha-D-ribose 1-diphosphate + H2O (R01072, EC 2.4.2.14). Catalysed by amidophosphoribosyltransferase: purF (MLASG1_1547).
L-Aspartate <=> Oxaloacetate. L-Aspartate + 2-Oxoglutarate <=> Oxaloacetate + L-Glutamate (R00355, EC 2.6.1.1). Catalysed by aspartate aminotransferase: MLASG1_1025.
L-Aspartate <=> L-Asparagine. ATP + L-Aspartate + L-Glutamine + H2O <=> AMP + Diphosphate + L-Asparagine + L-Glutamate (R00578, EC 6.3.5.4). Catalysed by asparagine synthase (glutamine-hydrolysing): MLASG1_0870, MLASG1_1088.
L-Aspartate => N6-(1,2-Dicarboxyethyl)-AMP. GTP + IMP + L-Aspartate <=> GDP + Orthophosphate + N6-(1,2-Dicarboxyethyl)-AMP (R01135, EC 6.3.4.4). Catalysed by adenylosuccinate synthase: purA (MLASG1_0279).
N6-(1,2-Dicarboxyethyl)-AMP => Fumarate. N6-(1,2-Dicarboxyethyl)-AMP <=> Fumarate + AMP (R01083, EC 4.3.2.2). Catalysed by adenylosuccinate lyase: purB (MLASG1_0877).
L-Aspartate => N-Carbamoyl-L-aspartate. Carbamoyl phosphate + L-Aspartate <=> Orthophosphate + N-Carbamoyl-L-aspartate (R01397, EC 2.1.3.2). Catalysed by aspartate carbamoyltransferase catalytic subunit: pyrB (MLASG1_0425); aspartate carbamoyltransferase regulatory subunit: pyrI (MLASG1_0645).
L-Aspartate => N-(L-Arginino)succinate. ATP + L-Citrulline + L-Aspartate <=> AMP + Diphosphate + N-(L-Arginino)succinate (R01954, EC 6.3.4.5). Catalysed by argininosuccinate synthase: argG (MLASG1_0274).
N-(L-Arginino)succinate => Fumarate. N-(L-Arginino)succinate <=> Fumarate + L-Arginine (R01086, EC 4.3.2.1). Catalysed by argininosuccinate lyase: argH (MLASG1_0476).

[Compounds on the reference map, across all species]
Ammonia; Pyruvate; L-Glutamate; 2-Oxoglutarate; Oxaloacetate; L-Alanine; Succinate; L-Aspartate; L-Glutamine; Fumarate; L-Asparagine; Citrate; Carbamoyl phosphate; Succinate semialdehyde; 4-Aminobutanoate; D-Glucosamine 6-phosphate; D-Aspartate; N-Carbamoyl-L-aspartate; 2-Oxoglutaramate; N-Acetyl-L-aspartate; 2-Oxosuccinamate; 5-Phosphoribosylamine; N-(L-Arginino)succinate; N6-(1,2-Dicarboxyethyl)-AMP; (S)-1-Pyrroline-5-carboxylate; N-Acetylaspartylglutamate; beta-Citryl-L-glutamate; N-Acetylaspartylglutamylglutamate

[Related pathways]
Glycolysis / Gluconeogenesis; Citrate cycle (TCA cycle); Arginine biosynthesis; Purine metabolism; Pyrimidine metabolism; Glycine, serine and threonine metabolism; Monobactam biosynthesis; Lysine biosynthesis; Arginine and proline metabolism; Histidine metabolism; beta-Alanine metabolism; D-Amino acid metabolism; Glutathione metabolism; Amino sugar and nucleotide sugar metabolism; Pyruvate metabolism; Glyoxylate and dicarboxylate metabolism; Butanoate metabolism; C5-Branched dibasic acid metabolism; Nicotinate and nicotinamide metabolism; Pantothenate and CoA biosynthesis; Porphyrin metabolism; Nitrogen metabolism
